Pathway: Oxidative phosphorylation - Saccharopolyspora sp. ASAGF58
KEGG pathway sacg00190
Organism: Saccharopolyspora sp. ASAGF58 (Prokaryotes > Bacteria > Actinomycetota > Saccharopolyspora)
The steps and any description are KEGG's general ones. This genome's genes are matched to them by orthology.
Class: Metabolism > Energy metabolism

Reactions:
* Succinate + Quinone => Fumarate + Hydroquinone. Quinone + Succinate <=> Hydroquinone + Fumarate (R02164, EC 1.3.5.1). Catalysed by succinate dehydrogenase flavoprotein subunit: FDZ84_07895, FDZ84_17590; succinate dehydrogenase iron-sulfur subunit: FDZ84_07900, FDZ84_17595; succinate dehydrogenase cytochrome b subunit: sdhC (FDZ84_07885); succinate dehydrogenase membrane anchor subunit: FDZ84_07890.
* Ubiquinone + NADH + H+ => Ubiquinol + NAD+. Ubiquinone + NADH + H+ + 4 H+ <=> Ubiquinol + NAD+ + 4 H+ (R11945, EC 7.1.1.2). Catalysed by NADH-quinone oxidoreductase subunit A: FDZ84_09300; NADH-quinone oxidoreductase subunit B: FDZ84_09295; NADH-quinone oxidoreductase subunit C: FDZ84_09290; NADH-quinone oxidoreductase subunit D: FDZ84_09285; NADH-quinone oxidoreductase subunit E: nuoE (FDZ84_09280); NADH-quinone oxidoreductase subunit F: nuoF (FDZ84_09275); NADH-quinone oxidoreductase subunit G: FDZ84_09270; NADH-quinone oxidoreductase subunit H: nuoH (FDZ84_09265); NADH-quinone oxidoreductase subunit I: nuoI (FDZ84_09260); NADH-quinone oxidoreductase subunit J: FDZ84_09255; NADH-quinone oxidoreductase subunit K: nuoK (FDZ84_09250); NADH-quinone oxidoreductase subunit L: nuoL (FDZ84_09245); NADH-quinone oxidoreductase subunit M: FDZ84_09240; NADH-quinone oxidoreductase subunit N: nuoN (FDZ84_09235).

Other genes on the map:
* FDZ84_16015: NAD(P)/FAD-dependent oxidoreductase [K03885; EC 1.6.5.9]
* FDZ84_17320: NAD(P)/FAD-dependent oxidoreductase [K03885; EC 1.6.5.9]
* FDZ84_20840: ubiquinol-cytochrome c reductase iron-sulfur subunit [K03890; EC 7.1.1.8]
* FDZ84_20845: cytochrome bc complex cytochrome b subunit [K03891; EC 7.1.1.8]
* FDZ84_30500: cytochrome bc complex cytochrome b subunit [K03891; EC 7.1.1.8]
* FDZ84_20835: c-type cytochrome [K03889; EC 7.1.1.8]
* FDZ84_02320: protoheme IX farnesyltransferase [K02257; EC 2.5.1.141]
* FDZ84_18135: protoheme IX farnesyltransferase [K02257; EC 2.5.1.141]
* FDZ84_20805: cytochrome c oxidase subunit 4 [K27109; EC 7.1.1.9]
* FDZ84_20830: heme-copper oxidase subunit III [K02276; EC 7.1.1.9]
* FDZ84_27755: heme-copper oxidase subunit III [K02276; EC 7.1.1.9]
* ctaD (FDZ84_09935): cytochrome c oxidase subunit I [K02274; EC 7.1.1.9]
* ctaD (FDZ84_17615): cytochrome c oxidase subunit I [K02274; EC 7.1.1.9]
* coxB (FDZ84_20800): cytochrome c oxidase subunit II [K02275; EC 7.1.1.9]
* FDZ84_02270: heme A synthase [K02259; EC 1.17.99.9]
* FDZ84_12525: cytochrome ubiquinol oxidase subunit I [K00425; EC 7.1.1.7]
* cydB (FDZ84_12530): cytochrome d ubiquinol oxidase subunit II [K00426; EC 7.1.1.7]
* FDZ84_06340: F0F1 ATP synthase subunit alpha [K02111; EC 7.1.2.2, 7.2.2.1]
* atpD (FDZ84_06330): F0F1 ATP synthase subunit beta [K02112; EC 7.1.2.2, 7.2.2.1]
* FDZ84_06335: F0F1 ATP synthase subunit gamma [K02115]
* FDZ84_06345: F0F1 ATP synthase subunit delta [K02113]
* FDZ84_06325: F0F1 ATP synthase subunit epsilon [K02114]
* atpB (FDZ84_06360): F0F1 ATP synthase subunit A [K02108]
* FDZ84_06350: F0F1 ATP synthase subunit B [K02109]
* FDZ84_06355: ATP F0F1 synthase subunit C [K02110]
* FDZ84_34520: V-type ATP synthase subunit A [K02117; EC 7.1.2.2, 7.2.2.1]
* FDZ84_34515: V-type ATP synthase subunit B [K02118]
* FDZ84_34510: V-type ATPase, D subunit [K02120]
* FDZ84_34540: ATPase [K02123]
* FDZ84_34535: ATPase [K02124]
* FDZ84_13785: inorganic diphosphatase [K01507; EC 3.6.1.1]
* FDZ84_36885: inorganic diphosphatase [K01507; EC 3.6.1.1]
* FDZ84_05710: RNA degradosome polyphosphate kinase [K00937; EC 2.7.4.1]
* ppk2 (FDZ84_00490): polyphosphate kinase 2 [K22468; EC 2.7.4.34]

Modules complete in this genome:
* NADH:quinone oxidoreductase, prokaryotes (M00144)
* Succinate dehydrogenase, prokaryotes (M00149)
* Cytochrome bc1 complex respiratory unit (M00151)
* Cytochrome c oxidase, prokaryotes (M00155)
* F-type ATPase, prokaryotes and chloroplasts (M00157)
